A KEGG organism pathway
Organism: Rosistilla oblonga (Prokaryotes > Bacteria > Planctomycetota > Rosistilla)
The steps and any description are KEGG's general ones. This genome's genes are matched to them by orthology.

Genes
- rne (CA51_14170): Ribonuclease E [K08300; EC 3.1.26.12]
- eno (CA51_02560): Enolase [K01689; EC 4.2.1.11]
- pnp (CA51_49370): Polyribonucleotide nucleotidyltransferase [K00962; EC 2.7.7.8]
- rhlE (CA51_26110): ATP-dependent RNA helicase RhlE [K11927; EC 5.6.2.7]
- rnr (CA51_10270): Ribonuclease R [K12573; EC 3.1.13.1]
- deaD (CA51_34410): ATP-dependent RNA helicase DeaD [K05592; EC 5.6.2.7]
- cshA (CA51_46660): DEAD-box ATP-dependent RNA helicase CshA [K05592; EC 5.6.2.7]
- recQ_1 (CA51_07180): ATP-dependent DNA helicase RecQ [K03654; EC 5.6.2.4]
- recQ_2 (CA51_12170): ATP-dependent DNA helicase RecQ [K03654; EC 5.6.2.4]
- recQ_3 (CA51_50660): ATP-dependent DNA helicase RecQ [K03654; EC 5.6.2.4]
- CA51_12550: hypothetical protein [K03628]
- CA51_43330: hypothetical protein [K03628]
- rny_1 (CA51_20920): Ribonuclease Y [K18682; EC 3.1.-.-]
- dnaK_3 (CA51_25290): Chaperone protein DnaK [K04043]
- dnaK_4 (CA51_44100): Chaperone protein DnaK [K04043]
- dnaK_5 (CA51_47890): Chaperone protein DnaK [K04043]
- groL_1 (CA51_23450): 60 kDa chaperonin [K04077; EC 5.6.1.7]
- groL_2 (CA51_32280): 60 kDa chaperonin [K04077; EC 5.6.1.7]
- groL5_2 (CA51_32300): 60 kDa chaperonin 5 [K04077; EC 5.6.1.7]
- ppk (CA51_04330): Polyphosphate kinase [K00937; EC 2.7.4.1]
- CA51_43580: Polyphosphate kinase 2 (PPK2) [K22468; EC 2.7.4.34]
- CA51_07600: tRNA nucleotidyltransferase/poly(A) polymerase [K00970; EC 2.7.7.19]

Name of this pathway: RNA degradation - Rosistilla oblonga
KEGG pathway rol03018
Class: Genetic Information Processing > Folding, sorting and degradation

The correct processing, quality control and turnover of cellular RNA molecules are critical to many aspects in the expression of genetic information. In eukaryotes, two major pathways of mRNA decay exist and both pathways are initiated by poly(A) shortening of the mRNA. In the 5' to 3' pathway, this is followed by decapping which then permits the 5' to 3' exonucleolytic degradation of transcripts. In the 3' to 5' pathway, the exosome, a large multisubunit complex, plays a key role. The exosome exists in archaeal cells, too. In bacteria, endoribonuclease E, a key enzyme involved in RNA decay and processing, organizes a protein complex called degradosome. RNase E or R interacts with the phosphate-dependent exoribonuclease polynucleotide phosphorylase, DEAD-box helicases, and additional factors in the RNA-degrading complex.
